Ribosome - Schistocerca gregaria (desert locust) (part 8 of 8)
KEGG pathway sgre03010
Organism: Schistocerca gregaria (desert locust) (Eukaryotes > Animals > Insects > other Insecta)
Derived from the reference map by orthology, which does not show that the pathway is active here.

## Genes
- 126332381: large subunit 28S/25S ribosomal RNA [K01982]
- 126332417: large subunit 28S/25S ribosomal RNA [K01982]
- 126332421: large subunit 28S/25S ribosomal RNA [K01982]
- 126332471: large subunit 28S/25S ribosomal RNA [K01982]
- 126332473: large subunit 28S/25S ribosomal RNA [K01982]
- 126332474: large subunit 28S/25S ribosomal RNA [K01982]
- 126332475: large subunit 28S/25S ribosomal RNA [K01982]
- 126332488: large subunit 28S/25S ribosomal RNA [K01982]
- 126332490: large subunit 28S/25S ribosomal RNA [K01982]
- 126332491: large subunit 28S/25S ribosomal RNA [K01982]
- 126332496: large subunit 28S/25S ribosomal RNA [K01982]
- 126332503: large subunit 28S/25S ribosomal RNA [K01982]
- 126332506: large subunit 28S/25S ribosomal RNA [K01982]
- 126332523: large subunit 28S/25S ribosomal RNA [K01982]
- 126332524: large subunit 28S/25S ribosomal RNA [K01982]
- 126332525: large subunit 28S/25S ribosomal RNA [K01982]
- 126332536: large subunit 28S/25S ribosomal RNA [K01982]
- 126332537: large subunit 28S/25S ribosomal RNA [K01982]
- 126332538: large subunit 28S/25S ribosomal RNA [K01982]
- 126332608: large subunit 28S/25S ribosomal RNA [K01982]
- 126332609: large subunit 28S/25S ribosomal RNA [K01982]
- 126332610: large subunit 28S/25S ribosomal RNA [K01982]
- 126332611: large subunit 28S/25S ribosomal RNA [K01982]
- 126332612: large subunit 28S/25S ribosomal RNA [K01982]
- 126332619: large subunit 28S/25S ribosomal RNA [K01982]
- 126332623: large subunit 28S/25S ribosomal RNA [K01982]
- 126332626: large subunit 28S/25S ribosomal RNA [K01982]
- 126332627: large subunit 28S/25S ribosomal RNA [K01982]
- 126332628: large subunit 28S/25S ribosomal RNA [K01982]
- 126332636: large subunit 28S/25S ribosomal RNA [K01982]
- 126332637: large subunit 28S/25S ribosomal RNA [K01982]
- 126332647: large subunit 28S/25S ribosomal RNA [K01982]
- 126332648: large subunit 28S/25S ribosomal RNA [K01982]
- 126332650: large subunit 28S/25S ribosomal RNA [K01982]
- 126332658: large subunit 28S/25S ribosomal RNA [K01982]
- 126332659: large subunit 28S/25S ribosomal RNA [K01982]
- 126332673: large subunit 28S/25S ribosomal RNA [K01982]
- 126332674: large subunit 28S/25S ribosomal RNA [K01982]
- 126332675: large subunit 28S/25S ribosomal RNA [K01982]
- 126332677: large subunit 28S/25S ribosomal RNA [K01982]
- 126332678: large subunit 28S/25S ribosomal RNA [K01982]
- 126332679: large subunit 28S/25S ribosomal RNA [K01982]
- 126332685: large subunit 28S/25S ribosomal RNA [K01982]
- 126332686: large subunit 28S/25S ribosomal RNA [K01982]
- 126332692: large subunit 28S/25S ribosomal RNA [K01982]
- 126332693: large subunit 28S/25S ribosomal RNA [K01982]
- 126332703: large subunit 28S/25S ribosomal RNA [K01982]
- 126332704: large subunit 28S/25S ribosomal RNA [K01982]
- 126332714: large subunit 28S/25S ribosomal RNA [K01982]
- 126332750: large subunit 28S/25S ribosomal RNA [K01982]
- 126332754: large subunit 28S/25S ribosomal RNA [K01982]
- 126332769: large subunit 28S/25S ribosomal RNA [K01982]
- 126332774: large subunit 28S/25S ribosomal RNA [K01982]
- 126332780: large subunit 28S/25S ribosomal RNA [K01982]
- 126332804: large subunit 28S/25S ribosomal RNA [K01982]
- 126332805: large subunit 28S/25S ribosomal RNA [K01982]
- 126332812: large subunit 28S/25S ribosomal RNA [K01982]
- 126332821: large subunit 28S/25S ribosomal RNA [K01982]
- 126332822: large subunit 28S/25S ribosomal RNA [K01982]
- 126332823: large subunit 28S/25S ribosomal RNA [K01982]
- 126332833: large subunit 28S/25S ribosomal RNA [K01982]
- 126332858: large subunit 28S/25S ribosomal RNA [K01982]
- 126332862: large subunit 28S/25S ribosomal RNA [K01982]
- 126332867: large subunit 28S/25S ribosomal RNA [K01982]
- 126332868: large subunit 28S/25S ribosomal RNA [K01982]
- 126332869: large subunit 28S/25S ribosomal RNA [K01982]
- 126332880: large subunit 28S/25S ribosomal RNA [K01982]
- 126332882: large subunit 28S/25S ribosomal RNA [K01982]
- 126332883: large subunit 28S/25S ribosomal RNA [K01982]
- 126332891: large subunit 28S/25S ribosomal RNA [K01982]
- 126332894: large subunit 28S/25S ribosomal RNA [K01982]
- 126332984: large subunit 28S/25S ribosomal RNA [K01982]
- 126332985: large subunit 28S/25S ribosomal RNA [K01982]
- 126332986: large subunit 28S/25S ribosomal RNA [K01982]
- 126332994: large subunit 28S/25S ribosomal RNA [K01982]
- 126332998: large subunit 28S/25S ribosomal RNA [K01982]
- 126333005: large subunit 28S/25S ribosomal RNA [K01982]
- 126333006: large subunit 28S/25S ribosomal RNA [K01982]
- 126333020: large subunit 28S/25S ribosomal RNA [K01982]
- 126333021: large subunit 28S/25S ribosomal RNA [K01982]
- 126333022: large subunit 28S/25S ribosomal RNA [K01982]
- 126333029: large subunit 28S/25S ribosomal RNA [K01982]
- 126333030: large subunit 28S/25S ribosomal RNA [K01982]
- 126333038: large subunit 28S/25S ribosomal RNA [K01982]
- 126333039: large subunit 28S/25S ribosomal RNA [K01982]
- 126333040: large subunit 28S/25S ribosomal RNA [K01982]
- 126333049: large subunit 28S/25S ribosomal RNA [K01982]
- 126333050: large subunit 28S/25S ribosomal RNA [K01982]
- 126333051: large subunit 28S/25S ribosomal RNA [K01982]
- 126333260: large subunit 28S/25S ribosomal RNA [K01982]
- 126333261: large subunit 28S/25S ribosomal RNA [K01982]
- 126333262: large subunit 28S/25S ribosomal RNA [K01982]
- 126333323: large subunit 28S/25S ribosomal RNA [K01982]
- 126333328: large subunit 28S/25S ribosomal RNA [K01982]
- 126333357: large subunit 28S/25S ribosomal RNA [K01982]
- 126333358: large subunit 28S/25S ribosomal RNA [K01982]
- 126333359: large subunit 28S/25S ribosomal RNA [K01982]
- 126333367: large subunit 28S/25S ribosomal RNA [K01982]
- 126333368: large subunit 28S/25S ribosomal RNA [K01982]
- 126333372: large subunit 28S/25S ribosomal RNA [K01982]
- 126333373: large subunit 28S/25S ribosomal RNA [K01982]
- 126333374: large subunit 28S/25S ribosomal RNA [K01982]
- 126333385: large subunit 28S/25S ribosomal RNA [K01982]
- 126333388: large subunit 28S/25S ribosomal RNA [K01982]
- 126333389: large subunit 28S/25S ribosomal RNA [K01982]
- 126333395: large subunit 28S/25S ribosomal RNA [K01982]
- 126333396: large subunit 28S/25S ribosomal RNA [K01982]
- 126333410: large subunit 28S/25S ribosomal RNA [K01982]
- 126333411: large subunit 28S/25S ribosomal RNA [K01982]
- 126333413: large subunit 28S/25S ribosomal RNA [K01982]
- 126333414: large subunit 28S/25S ribosomal RNA [K01982]
- 126333415: large subunit 28S/25S ribosomal RNA [K01982]
- 126333421: large subunit 28S/25S ribosomal RNA [K01982]
- 126333422: large subunit 28S/25S ribosomal RNA [K01982]
- 126333432: large subunit 28S/25S ribosomal RNA [K01982]
- 126333433: large subunit 28S/25S ribosomal RNA [K01982]
- 126333435: large subunit 28S/25S ribosomal RNA [K01982]
- 126333436: large subunit 28S/25S ribosomal RNA [K01982]
- 126333437: large subunit 28S/25S ribosomal RNA [K01982]
- 126333445: large subunit 28S/25S ribosomal RNA [K01982]
- 126333446: large subunit 28S/25S ribosomal RNA [K01982]
- 126333447: large subunit 28S/25S ribosomal RNA [K01982]
- 126333458: large subunit 28S/25S ribosomal RNA [K01982]
- 126333460: large subunit 28S/25S ribosomal RNA [K01982]
- 126333465: large subunit 28S/25S ribosomal RNA [K01982]
- 126333469: large subunit 28S/25S ribosomal RNA [K01982]
- 126333476: large subunit 28S/25S ribosomal RNA [K01982]
- 126333480: large subunit 28S/25S ribosomal RNA [K01982]
- 126333483: large subunit 28S/25S ribosomal RNA [K01982]
- 126333486: large subunit 28S/25S ribosomal RNA [K01982]
- 126333491: large subunit 28S/25S ribosomal RNA [K01982]
- 126333492: large subunit 28S/25S ribosomal RNA [K01982]
- 126333500: large subunit 28S/25S ribosomal RNA [K01982]
- 126333501: large subunit 28S/25S ribosomal RNA [K01982]
- 126333580: large subunit 28S/25S ribosomal RNA [K01982]
- 126333583: large subunit 28S/25S ribosomal RNA [K01982]
- 126333584: large subunit 28S/25S ribosomal RNA [K01982]
- 126333585: large subunit 28S/25S ribosomal RNA [K01982]
- 126333615: large subunit 28S/25S ribosomal RNA [K01982]
- 126333619: large subunit 28S/25S ribosomal RNA [K01982]
- 126333624: large subunit 28S/25S ribosomal RNA [K01982]
- 126333625: large subunit 28S/25S ribosomal RNA [K01982]
- 126333626: large subunit 28S/25S ribosomal RNA [K01982]
- 126333633: large subunit 28S/25S ribosomal RNA [K01982]
- 126333634: large subunit 28S/25S ribosomal RNA [K01982]
- 126333645: large subunit 28S/25S ribosomal RNA [K01982]
- 126333647: large subunit 28S/25S ribosomal RNA [K01982]
- 126333651: large subunit 28S/25S ribosomal RNA [K01982]
- 126333656: large subunit 28S/25S ribosomal RNA [K01982]
- 126333657: large subunit 28S/25S ribosomal RNA [K01982]
- 126333663: large subunit 28S/25S ribosomal RNA [K01982]
- 126333667: large subunit 28S/25S ribosomal RNA [K01982]
- 126333669: large subunit 28S/25S ribosomal RNA [K01982]
- 126333674: large subunit 28S/25S ribosomal RNA [K01982]
- 126333779: large subunit 28S/25S ribosomal RNA [K01982]
- 126333781: large subunit 28S/25S ribosomal RNA [K01982]
- 126333785: large subunit 28S/25S ribosomal RNA [K01982]
- 126333788: large subunit 28S/25S ribosomal RNA [K01982]
- 126333789: large subunit 28S/25S ribosomal RNA [K01982]
- 126333800: large subunit 28S/25S ribosomal RNA [K01982]
- 126333801: large subunit 28S/25S ribosomal RNA [K01982]
- 126333809: large subunit 28S/25S ribosomal RNA [K01982]
- 126333812: large subunit 28S/25S ribosomal RNA [K01982]
- 126333813: large subunit 28S/25S ribosomal RNA [K01982]
- 126333820: large subunit 28S/25S ribosomal RNA [K01982]
- 126333854: large subunit 28S/25S ribosomal RNA [K01982]
- 126333856: large subunit 28S/25S ribosomal RNA [K01982]
- 126333857: large subunit 28S/25S ribosomal RNA [K01982]
- 126333858: large subunit 28S/25S ribosomal RNA [K01982]
- 126333859: large subunit 28S/25S ribosomal RNA [K01982]
- 126333860: large subunit 28S/25S ribosomal RNA [K01982]
- 126333861: large subunit 28S/25S ribosomal RNA [K01982]
- 126333862: large subunit 28S/25S ribosomal RNA [K01982]
- 126333863: large subunit 28S/25S ribosomal RNA [K01982]
- 126333864: large subunit 28S/25S ribosomal RNA [K01982]
- 126333865: large subunit 28S/25S ribosomal RNA [K01982]
- 126333867: large subunit 28S/25S ribosomal RNA [K01982]
- 126333868: large subunit 28S/25S ribosomal RNA [K01982]
- 126333869: large subunit 28S/25S ribosomal RNA [K01982]
- 126333870: large subunit 28S/25S ribosomal RNA [K01982]
- 126333871: large subunit 28S/25S ribosomal RNA [K01982]
- 126333926: large subunit 28S/25S ribosomal RNA [K01982]
- 126333927: large subunit 28S/25S ribosomal RNA [K01982]
- 126333928: large subunit 28S/25S ribosomal RNA [K01982]
- 126333935: large subunit 28S/25S ribosomal RNA [K01982]
- 126333965: large subunit 28S/25S ribosomal RNA [K01982]
- 126333966: large subunit 28S/25S ribosomal RNA [K01982]
- 126333974: large subunit 28S/25S ribosomal RNA [K01982]
- 126333975: large subunit 28S/25S ribosomal RNA [K01982]
- 126333986: large subunit 28S/25S ribosomal RNA [K01982]
- 126333988: large subunit 28S/25S ribosomal RNA [K01982]
- 126333989: large subunit 28S/25S ribosomal RNA [K01982]
- 126333999: large subunit 28S/25S ribosomal RNA [K01982]
- 126334004: large subunit 28S/25S ribosomal RNA [K01982]
- 126334005: large subunit 28S/25S ribosomal RNA [K01982]
- 126334006: large subunit 28S/25S ribosomal RNA [K01982]
- 126334016: large subunit 28S/25S ribosomal RNA [K01982]
- 126334017: large subunit 28S/25S ribosomal RNA [K01982]
- 126334018: large subunit 28S/25S ribosomal RNA [K01982]
- 126334025: large subunit 28S/25S ribosomal RNA [K01982]
- 126334029: large subunit 28S/25S ribosomal RNA [K01982]
- 126334032: large subunit 28S/25S ribosomal RNA [K01982]
- 126334033: large subunit 28S/25S ribosomal RNA [K01982]
- 126334045: large subunit 28S/25S ribosomal RNA [K01982]
- 126334049: large subunit 28S/25S ribosomal RNA [K01982]
- 126334055: large subunit 28S/25S ribosomal RNA [K01982]
- 126334056: large subunit 28S/25S ribosomal RNA [K01982]
- 126334057: large subunit 28S/25S ribosomal RNA [K01982]
- 126334058: large subunit 28S/25S ribosomal RNA [K01982]
- 126334129: large subunit 28S/25S ribosomal RNA [K01982]
- 126334130: large subunit 28S/25S ribosomal RNA [K01982]
- 126334131: large subunit 28S/25S ribosomal RNA [K01982]
- 126334137: large subunit 28S/25S ribosomal RNA [K01982]
- 126334141: large subunit 28S/25S ribosomal RNA [K01982]
- 126334143: large subunit 28S/25S ribosomal RNA [K01982]
- 126334147: large subunit 28S/25S ribosomal RNA [K01982]
- 126334161: large subunit 28S/25S ribosomal RNA [K01982]
- 126334162: large subunit 28S/25S ribosomal RNA [K01982]
- 126334168: large subunit 28S/25S ribosomal RNA [K01982]
- 126334169: large subunit 28S/25S ribosomal RNA [K01982]
- 126334176: large subunit 28S/25S ribosomal RNA [K01982]
- 126334177: large subunit 28S/25S ribosomal RNA [K01982]
- 126334246: large subunit 28S/25S ribosomal RNA [K01982]
- 126334247: large subunit 28S/25S ribosomal RNA [K01982]
- 126334252: large subunit 28S/25S ribosomal RNA [K01982]
- 126334253: large subunit 28S/25S ribosomal RNA [K01982]
- 126334299: large subunit 28S/25S ribosomal RNA [K01982]
- 126334302: large subunit 28S/25S ribosomal RNA [K01982]
- 126334305: large subunit 28S/25S ribosomal RNA [K01982]
- 126334306: large subunit 28S/25S ribosomal RNA [K01982]
- 126334307: large subunit 28S/25S ribosomal RNA [K01982]
- 126334317: large subunit 28S/25S ribosomal RNA [K01982]
- 126334320: large subunit 28S/25S ribosomal RNA [K01982]
- 126334321: large subunit 28S/25S ribosomal RNA [K01982]
- 126334328: large subunit 28S/25S ribosomal RNA [K01982]
- 126334335: large subunit 28S/25S ribosomal RNA [K01982]
- 126334339: large subunit 28S/25S ribosomal RNA [K01982]
- 126334364: large subunit 28S/25S ribosomal RNA [K01982]
- 126334368: large subunit 28S/25S ribosomal RNA [K01982]
- 126334370: large subunit 28S/25S ribosomal RNA [K01982]
- 126334375: large subunit 28S/25S ribosomal RNA [K01982]
- 126334377: large subunit 28S/25S ribosomal RNA [K01982]
- 126334381: large subunit 28S/25S ribosomal RNA [K01982]
- 126334427: large subunit 28S/25S ribosomal RNA [K01982]
- 126334428: large subunit 28S/25S ribosomal RNA [K01982]
- 126334430: large subunit 28S/25S ribosomal RNA [K01982]
- 126334457: large subunit 28S/25S ribosomal RNA [K01982]
- 126334458: large subunit 28S/25S ribosomal RNA [K01982]
- 126357253: large subunit 28S/25S ribosomal RNA [K01982]
- 126357254: large subunit 28S/25S ribosomal RNA [K01982]
- 126357255: large subunit 28S/25S ribosomal RNA [K01982]
- 126357256: large subunit 28S/25S ribosomal RNA [K01982]
- 126357257: large subunit 28S/25S ribosomal RNA [K01982]
- 126357258: large subunit 28S/25S ribosomal RNA [K01982]
- 126357259: large subunit 28S/25S ribosomal RNA [K01982]
- 126357261: large subunit 28S/25S ribosomal RNA [K01982]
- 126357262: large subunit 28S/25S ribosomal RNA [K01982]
- 126357263: large subunit 28S/25S ribosomal RNA [K01982]
- 126357264: large subunit 28S/25S ribosomal RNA [K01982]
- 126357265: large subunit 28S/25S ribosomal RNA [K01982]
- 126357267: large subunit 28S/25S ribosomal RNA [K01982]
- 126357268: large subunit 28S/25S ribosomal RNA [K01982]
- 126357269: large subunit 28S/25S ribosomal RNA [K01982]
- 126357271: large subunit 28S/25S ribosomal RNA [K01982]
- 126357273: large subunit 28S/25S ribosomal RNA [K01982]
- 126357274: large subunit 28S/25S ribosomal RNA [K01982]
- 126357275: large subunit 28S/25S ribosomal RNA [K01982]
- 126279308: 5.8S ribosomal RNA [K01986]
- 126299995: 5.8S ribosomal RNA [K01986]
- 126300000: 5.8S ribosomal RNA [K01986]
- 126301215: 5.8S ribosomal RNA [K01986]
- 126301218: 5.8S ribosomal RNA [K01986]
- 126301229: 5.8S ribosomal RNA [K01986]
- 126304849: 5.8S ribosomal RNA [K01986]
- 126304854: 5.8S ribosomal RNA [K01986]
- 126304859: 5.8S ribosomal RNA [K01986]
- 126304860: 5.8S ribosomal RNA [K01986]
- 126304861: 5.8S ribosomal RNA [K01986]
- 126304865: 5.8S ribosomal RNA [K01986]
- 126305287: 5.8S ribosomal RNA [K01986]
- 126305323: 5.8S ribosomal RNA [K01986]
- 126305370: 5.8S ribosomal RNA [K01986]
- 126305408: 5.8S ribosomal RNA [K01986]
- 126305436: 5.8S ribosomal RNA [K01986]
- 126305450: 5.8S ribosomal RNA [K01986]
- 126305452: 5.8S ribosomal RNA [K01986]
- 126305471: 5.8S ribosomal RNA [K01986]
- 126307552: 5.8S ribosomal RNA [K01986]
- 126307555: 5.8S ribosomal RNA [K01986]
- 126307573: 5.8S ribosomal RNA [K01986]
- 126311134: 5.8S ribosomal RNA [K01986]
- 126311135: 5.8S ribosomal RNA [K01986]
- 126311140: 5.8S ribosomal RNA [K01986]
- 126311158: 5.8S ribosomal RNA [K01986]
- 126311311: 5.8S ribosomal RNA [K01986]
- 126311676: 5.8S ribosomal RNA [K01986]
- 126312982: 5.8S ribosomal RNA [K01986]
- 126312995: 5.8S ribosomal RNA [K01986]
- 126313014: 5.8S ribosomal RNA [K01986]
- 126313289: 5.8S ribosomal RNA [K01986]
- 126313428: 5.8S ribosomal RNA [K01986]
- 126313526: 5.8S ribosomal RNA [K01986]
- 126313627: 5.8S ribosomal RNA [K01986]
- 126313681: 5.8S ribosomal RNA [K01986]
- 126313708: 5.8S ribosomal RNA [K01986]
- 126314053: 5.8S ribosomal RNA [K01986]
- 126314292: 5.8S ribosomal RNA [K01986]
- 126314353: 5.8S ribosomal RNA [K01986]
- 126315133: 5.8S ribosomal RNA [K01986]
- 126315173: 5.8S ribosomal RNA [K01986]
- 126315944: 5.8S ribosomal RNA [K01986]
- 126315945: 5.8S ribosomal RNA [K01986]
- 126315950: 5.8S ribosomal RNA [K01986]
- 126316527: 5.8S ribosomal RNA [K01986]
- 126316554: 5.8S ribosomal RNA [K01986]
- 126316602: 5.8S ribosomal RNA [K01986]
- 126316616: 5.8S ribosomal RNA [K01986]
- 126316856: 5.8S ribosomal RNA [K01986]
- 126316888: 5.8S ribosomal RNA [K01986]
- 126317019: 5.8S ribosomal RNA [K01986]
- 126317127: 5.8S ribosomal RNA [K01986]
- 126317346: 5.8S ribosomal RNA [K01986]
- 126317366: 5.8S ribosomal RNA [K01986]
- 126317378: 5.8S ribosomal RNA [K01986]
- 126317396: 5.8S ribosomal RNA [K01986]
- 126317401: 5.8S ribosomal RNA [K01986]
- 126317550: 5.8S ribosomal RNA [K01986]
- 126317595: 5.8S ribosomal RNA [K01986]
- 126317619: 5.8S ribosomal RNA [K01986]
- 126317824: 5.8S ribosomal RNA [K01986]
- 126317900: 5.8S ribosomal RNA [K01986]
- 126318001: 5.8S ribosomal RNA [K01986]
- 126318007: 5.8S ribosomal RNA [K01986]
- 126318013: 5.8S ribosomal RNA [K01986]
- 126318021: 5.8S ribosomal RNA [K01986]
- 126318049: 5.8S ribosomal RNA [K01986]
- 126318056: 5.8S ribosomal RNA [K01986]
- 126318080: 5.8S ribosomal RNA [K01986]
- 126318190: 5.8S ribosomal RNA [K01986]
- 126318251: 5.8S ribosomal RNA [K01986]
- 126318257: 5.8S ribosomal RNA [K01986]
- 126318267: 5.8S ribosomal RNA [K01986]
- 126318387: 5.8S ribosomal RNA [K01986]
- 126318496: 5.8S ribosomal RNA [K01986]
- 126318501: 5.8S ribosomal RNA [K01986]
- 126318505: 5.8S ribosomal RNA [K01986]
- 126319526: 5.8S ribosomal RNA [K01986]
- 126319529: 5.8S ribosomal RNA [K01986]
- 126320050: 5.8S ribosomal RNA [K01986]
- 126320076: 5.8S ribosomal RNA [K01986]
- 126320132: 5.8S ribosomal RNA [K01986]
- 126320219: 5.8S ribosomal RNA [K01986]
- 126320227: 5.8S ribosomal RNA [K01986]
- 126320296: 5.8S ribosomal RNA [K01986]
- 126320708: 5.8S ribosomal RNA [K01986]
- 126321756: 5.8S ribosomal RNA [K01986]
- 126321761: 5.8S ribosomal RNA [K01986]
- 126321780: 5.8S ribosomal RNA [K01986]
- 126321812: 5.8S ribosomal RNA [K01986]
- 126321924: 5.8S ribosomal RNA [K01986]
- 126321941: 5.8S ribosomal RNA [K01986]
- 126322002: 5.8S ribosomal RNA [K01986]
- 126322003: 5.8S ribosomal RNA [K01986]
- 126322241: 5.8S ribosomal RNA [K01986]
- 126322246: 5.8S ribosomal RNA [K01986]
- 126322283: 5.8S ribosomal RNA [K01986]
- 126322294: 5.8S ribosomal RNA [K01986]
- 126322331: 5.8S ribosomal RNA [K01986]
- 126322646: 5.8S ribosomal RNA [K01986]
- 126322647: 5.8S ribosomal RNA [K01986]
- 126322738: 5.8S ribosomal RNA [K01986]
- 126322772: 5.8S ribosomal RNA [K01986]
- 126322792: 5.8S ribosomal RNA [K01986]
- 126322806: 5.8S ribosomal RNA [K01986]
- 126322808: 5.8S ribosomal RNA [K01986]
- 126322906: 5.8S ribosomal RNA [K01986]
- 126322908: 5.8S ribosomal RNA [K01986]
- 126323146: 5.8S ribosomal RNA [K01986]
- 126323660: 5.8S ribosomal RNA [K01986]
- 126323837: 5.8S ribosomal RNA [K01986]
- 126325256: 5.8S ribosomal RNA [K01986]
- 126325261: 5.8S ribosomal RNA [K01986]
- 126325263: 5.8S ribosomal RNA [K01986]
- 126325355: 5.8S ribosomal RNA [K01986]
- 126325356: 5.8S ribosomal RNA [K01986]
- 126325358: 5.8S ribosomal RNA [K01986]
- 126325365: 5.8S ribosomal RNA [K01986]
- 126325413: 5.8S ribosomal RNA [K01986]
- 126325442: 5.8S ribosomal RNA [K01986]
- 126325446: 5.8S ribosomal RNA [K01986]
- 126325472: 5.8S ribosomal RNA [K01986]
- 126325553: 5.8S ribosomal RNA [K01986]
- 126325566: 5.8S ribosomal RNA [K01986]
- 126325611: 5.8S ribosomal RNA [K01986]
- 126325615: 5.8S ribosomal RNA [K01986]
- 126325627: 5.8S ribosomal RNA [K01986]
- 126325653: 5.8S ribosomal RNA [K01986]
- 126325662: 5.8S ribosomal RNA [K01986]
- 126325665: 5.8S ribosomal RNA [K01986]
- 126325697: 5.8S ribosomal RNA [K01986]
- 126325774: 5.8S ribosomal RNA [K01986]
- 126325981: 5.8S ribosomal RNA [K01986]
- 126325994: 5.8S ribosomal RNA [K01986]
- 126326023: 5.8S ribosomal RNA [K01986]
- 126326106: 5.8S ribosomal RNA [K01986]
- 126326376: 5.8S ribosomal RNA [K01986]
- 126326379: 5.8S ribosomal RNA [K01986]
- 126326381: 5.8S ribosomal RNA [K01986]
- 126326686: 5.8S ribosomal RNA [K01986]
- 126327011: 5.8S ribosomal RNA [K01986]
- 126327038: 5.8S ribosomal RNA [K01986]
- 126327081: 5.8S ribosomal RNA [K01986]
- 126327113: 5.8S ribosomal RNA [K01986]
- 126327252: 5.8S ribosomal RNA [K01986]
- 126327283: 5.8S ribosomal RNA [K01986]
- 126327284: 5.8S ribosomal RNA [K01986]
- 126327432: 5.8S ribosomal RNA [K01986]
- 126327525: 5.8S ribosomal RNA [K01986]
- 126327555: 5.8S ribosomal RNA [K01986]
- 126327716: 5.8S ribosomal RNA [K01986]
- 126327728: 5.8S ribosomal RNA [K01986]
- 126327849: 5.8S ribosomal RNA [K01986]
- 126327868: 5.8S ribosomal RNA [K01986]
- 126327869: 5.8S ribosomal RNA [K01986]
- 126327893: 5.8S ribosomal RNA [K01986]
- 126328112: 5.8S ribosomal RNA [K01986]
- 126328330: 5.8S ribosomal RNA [K01986]
- 126328343: 5.8S ribosomal RNA [K01986]
- 126328365: 5.8S ribosomal RNA [K01986]
- 126328412: 5.8S ribosomal RNA [K01986]
- 126328701: 5.8S ribosomal RNA [K01986]
- 126328870: 5.8S ribosomal RNA [K01986]
- 126328882: 5.8S ribosomal RNA [K01986]
- 126328939: 5.8S ribosomal RNA [K01986]
- 126328961: 5.8S ribosomal RNA [K01986]
- 126329056: 5.8S ribosomal RNA [K01986]
- 126329349: 5.8S ribosomal RNA [K01986]
- 126329350: 5.8S ribosomal RNA [K01986]
- 126329365: 5.8S ribosomal RNA [K01986]
- 126329366: 5.8S ribosomal RNA [K01986]
- 126329379: 5.8S ribosomal RNA [K01986]
- 126329507: 5.8S ribosomal RNA [K01986]
- 126329508: 5.8S ribosomal RNA [K01986]
- 126329557: 5.8S ribosomal RNA [K01986]
- 126329654: 5.8S ribosomal RNA [K01986]
- 126329708: 5.8S ribosomal RNA [K01986]
- 126329904: 5.8S ribosomal RNA [K01986]
- 126329959: 5.8S ribosomal RNA [K01986]
- 126330027: 5.8S ribosomal RNA [K01986]
- 126330031: 5.8S ribosomal RNA [K01986]
- 126330032: 5.8S ribosomal RNA [K01986]
- 126330042: 5.8S ribosomal RNA [K01986]
- 126330093: 5.8S ribosomal RNA [K01986]
- 126330107: 5.8S ribosomal RNA [K01986]
- 126330194: 5.8S ribosomal RNA [K01986]
- 126330213: 5.8S ribosomal RNA [K01986]
- 126330218: 5.8S ribosomal RNA [K01986]
- 126330487: 5.8S ribosomal RNA [K01986]
- 126330489: 5.8S ribosomal RNA [K01986]
- 126330533: 5.8S ribosomal RNA [K01986]
- 126330588: 5.8S ribosomal RNA [K01986]
- 126330616: 5.8S ribosomal RNA [K01986]
- 126330626: 5.8S ribosomal RNA [K01986]
- 126330678: 5.8S ribosomal RNA [K01986]
- 126330681: 5.8S ribosomal RNA [K01986]
- 126330793: 5.8S ribosomal RNA [K01986]
- 126330860: 5.8S ribosomal RNA [K01986]
- 126331624: 5.8S ribosomal RNA [K01986]
- 126331821: 5.8S ribosomal RNA [K01986]
- 126331827: 5.8S ribosomal RNA [K01986]
- 126331842: 5.8S ribosomal RNA [K01986]
- 126331856: 5.8S ribosomal RNA [K01986]
- 126331863: 5.8S ribosomal RNA [K01986]
- 126331866: 5.8S ribosomal RNA [K01986]
- 126331890: 5.8S ribosomal RNA [K01986]
- 126332467: 5.8S ribosomal RNA [K01986]
- 126332478: 5.8S ribosomal RNA [K01986]
- 126332492: 5.8S ribosomal RNA [K01986]
- 126332701: 5.8S ribosomal RNA [K01986]
- 126332709: 5.8S ribosomal RNA [K01986]
- 126332710: 5.8S ribosomal RNA [K01986]
- 126332768: 5.8S ribosomal RNA [K01986]
- 126332872: 5.8S ribosomal RNA [K01986]
- 126332874: 5.8S ribosomal RNA [K01986]
- 126332886: 5.8S ribosomal RNA [K01986]
- 126332980: 5.8S ribosomal RNA [K01986]
- 126333009: 5.8S ribosomal RNA [K01986]
- 126333027: 5.8S ribosomal RNA [K01986]
- 126333042: 5.8S ribosomal RNA [K01986]
- 126333047: 5.8S ribosomal RNA [K01986]
- 126333322: 5.8S ribosomal RNA [K01986]
- 126333394: 5.8S ribosomal RNA [K01986]
- 126333398: 5.8S ribosomal RNA [K01986]
- 126333427: 5.8S ribosomal RNA [K01986]
- 126333439: 5.8S ribosomal RNA [K01986]
- 126333484: 5.8S ribosomal RNA [K01986]
- 126333646: 5.8S ribosomal RNA [K01986]
- 126333655: 5.8S ribosomal RNA [K01986]
- 126333670: 5.8S ribosomal RNA [K01986]
- 126333866: 5.8S ribosomal RNA [K01986]
- 126333925: 5.8S ribosomal RNA [K01986]
- 126333930: 5.8S ribosomal RNA [K01986]
- 126333933: 5.8S ribosomal RNA [K01986]
- 126334000: 5.8S ribosomal RNA [K01986]
- 126334123: 5.8S ribosomal RNA [K01986]
- 126334142: 5.8S ribosomal RNA [K01986]
- 126334155: 5.8S ribosomal RNA [K01986]
- 126334171: 5.8S ribosomal RNA [K01986]
- 126334297: 5.8S ribosomal RNA [K01986]
- 126334314: 5.8S ribosomal RNA [K01986]
- 126334318: 5.8S ribosomal RNA [K01986]
- 126356760: 5.8S ribosomal RNA [K01986]
- 126356769: 5.8S ribosomal RNA [K01986]
- 126356782: 5.8S ribosomal RNA [K01986]
- 126356785: 5.8S ribosomal RNA [K01986]
- 126356796: 5.8S ribosomal RNA [K01986]
- mRpL1 (126279130): large subunit ribosomal protein L1 [K02863]
- mRpL11 (126348459): large subunit ribosomal protein L11 [K02867]
- RpL12 (126272077): large subunit ribosomal protein L12e [K02870]
- RpL13 (126272652): large subunit ribosomal protein L13e [K02873]
- mRpL14 (126278019): large subunit ribosomal protein L14 [K02874]
- mRpL15 (126272637): large subunit ribosomal protein L15 [K02876]
- mRpL16 (126270146): large subunit ribosomal protein L16 [K02878]
- mRpL18 (126325369): large subunit ribosomal protein L18 [K02881]
- RpL18A (126295109): large subunit ribosomal protein L18Ae [K02882]
- RpL18 (126355006): 60S ribosomal protein L18 [K02883]
- mRpL2 (126334983): large subunit ribosomal protein L2 [K02886]
- mRpL20 (126342040): large subunit ribosomal protein L20 [K02887]
- mRpL21 (126354112): large subunit ribosomal protein L21 [K02888]
- RpL21 (126281560): large subunit ribosomal protein L21e [K02889]
- mRpL22 (126354346): large subunit ribosomal protein L22 [K02890]
- 126281159: large subunit ribosomal protein L22e [K02891]
- mRpL23 (126355075): large subunit ribosomal protein L23 [K02892]
- RpL23A (126354953): large subunit ribosomal protein L23Ae [K02893]
- RpL23 (126266608): large subunit ribosomal protein L23e [K02894]
- mRpL24 (126273467): large subunit ribosomal protein L24 [K02895]
- mRpL27 (126278257): large subunit ribosomal protein L27 [K02899]
- RpL27A (126281168): large subunit ribosomal protein L27Ae [K02900]
- RpL27 (126353932): large subunit ribosomal protein L27e [K02901]
- mRpL28 (126355057): large subunit ribosomal protein L28 [K02902]
- RpL28 (126353946): large subunit ribosomal protein L28e [K02903]
- mRpL3 (126271858): large subunit ribosomal protein L3 [K02906]
- mRpL30 (126284076): large subunit ribosomal protein L30 [K02907]
- RpL30 (126335173): large subunit ribosomal protein L30e [K02908]
- RpL31 (126281757): large subunit ribosomal protein L31e [K02910]
- mRpL32 (126293382): large subunit ribosomal protein L32 [K02911]
- RpL32 (126337254): large subunit ribosomal protein L32e [K02912]
- mRpL34 (126281725): large subunit ribosomal protein L34 [K02914]
- RpL35A (126330126): large subunit ribosomal protein L35Ae [K02917]
- RpL35 (126273071): large subunit ribosomal protein L35e [K02918]
- RpL36 (126281882): large subunit ribosomal protein L36e [K02920]
- RpL37A (126335292): large subunit ribosomal protein L37Ae [K02921]
- RpL37a (126272302): large subunit ribosomal protein L37e [K02922]
- RpL3 (126335216): 60S ribosomal protein L3 [K02925]
- mRpL4 (126278056): large subunit ribosomal protein L4 [K02926]
- RpL36A (126278705): large subunit ribosomal protein L44e [K02929]
- RpL4 (126268009): 60S ribosomal protein L4 [K02930]
- 126334733: large subunit ribosomal protein L7/L12 [K02935]
- 126323929: uncharacterized protein LOC126323929 [K02937]
- RpL8 (126330014): 60S ribosomal protein L8 [K02938]
- mRpL9 (126266602): large subunit ribosomal protein L9 [K02939]
- RpL9 (126278420): 60S ribosomal protein L9 [K02940]
- RpS10b (126354852): small subunit ribosomal protein S10e [K02947]
- mRpS11 (126272431): small subunit ribosomal protein S11 [K02948]
- RpS11 (126273000): small subunit ribosomal protein S11e [K02949]
- 126322481: ribosomal protein S12, mitochondrial-like [K02950]
- RpS12 (126278528): small subunit ribosomal protein S12e [K02951]
- RpS13 (126281224): small subunit ribosomal protein S13e [K02953]
- mRpS14 (126335391): small subunit ribosomal protein S14 [K02954]
- bonsai (126284146): small subunit ribosomal protein S15 [K02956]
- 126272772: small subunit ribosomal protein S15Ae [K02957]
- RpS15 (126281206): 40S ribosomal protein S15 [K02958]
- 126316952: 40S ribosomal protein S15-like [K02958]
- RpS16 (126281427): small subunit ribosomal protein S16e [K02960]
- mRpS17 (126272204): small subunit ribosomal protein S17 [K02961]
- RpS17 (126281629): small subunit ribosomal protein S17e [K02962]
- 126322380: 40S ribosomal protein S18-like [K02964]
- mRpS2 (126317094): small subunit ribosomal protein S2 [K02967]
- RpS20 (126278405): small subunit ribosomal protein S20e [K02969]
- mRpS21 (126298274): small subunit ribosomal protein S21 [K02970]
- RpS21 (126349385): small subunit ribosomal protein S21e [K02971]
- RpS23 (126365836): small subunit ribosomal protein S23e [K02973]
- RpS24 (126323807): small subunit ribosomal protein S24e [K02974]
- RpS26 (126327275): small subunit ribosomal protein S26e [K02976]
- 126313307: ubiquitin-small subunit ribosomal protein S27Ae [K02977]
- RpS27 (126364885): small subunit ribosomal protein S27e [K02978]
- 126325812: 40S ribosomal protein S2-like [K02981]
- 126354085: 40S ribosomal protein S2 [K02981]
- RpS3A (126284982): small subunit ribosomal protein S3Ae [K02984]
- RpS3 (126314455): small subunit ribosomal protein S3e [K02985]
- mRpS6 (126298884): small subunit ribosomal protein S6 [K02990]
- 126315212: 40S ribosomal protein S6-like [K02991]
- mRpS7 (126334792): small subunit ribosomal protein S7 [K02992]
- 126278119: 40S ribosomal protein S7-like [K02993]
- 126313349: uncharacterized protein LOC126313349 [K02995]
- RpS8 (126334584): 40S ribosomal protein S8 [K02995]
- 126304984: receptor of activated protein C kinase 1-like [K14753]
- 126335286: guanine nucleotide-binding protein subunit beta-like protein [K14753]
- 126328631: peptidyl-tRNA hydrolase ICT1, mitochondrial [K15033; EC 3.1.1.29]
- mRpS23 (126356792): small subunit ribosomal protein S23 [K17402]
- mRpS24 (126277959): small subunit ribosomal protein S24 [K17403]
- mRpS25 (126272512): small subunit ribosomal protein S25 [K17404]
- mRpS26 (126269561): small subunit ribosomal protein S26 [K17405]
- mRpS28 (126335868): small subunit ribosomal protein S28 [K17407]
- mRpS29 (126272287): small subunit ribosomal protein S29 [K17408]
- mRpS31 (126283178): small subunit ribosomal protein S31 [K17410]
- mRpS34 (126354471): small subunit ribosomal protein S34 [K17412]
- mRpS35 (126267470): small subunit ribosomal protein S35 [K17413]
- 126272617: small subunit ribosomal protein S36 [K17414]
- mRpL38 (126268156): large subunit ribosomal protein L38 [K17419]
- mRpL39 (126278303): large subunit ribosomal protein L39 [K17420]
- mRpL41 (126267966): large subunit ribosomal protein L41 [K17422]
- mRpL43 (126278207): large subunit ribosomal protein L43 [K17424]
- mRpL44 (126284140): large subunit ribosomal protein L44 [K17425; EC 3.1.26.-]
- mRpL46 (126284749): large subunit ribosomal protein L46 [K17427]
- mRpL47 (126295185): large subunit ribosomal protein L47 [K17428]
- mRpL48 (126278082): large subunit ribosomal protein L48 [K17429]
- mRpL49 (126291551): large subunit ribosomal protein L49 [K17430]
- mRpL50 (126336822): large subunit ribosomal protein L50 [K17431]
- mRpL52 (126355756): large subunit ribosomal protein L52 [K17433]
- 126267475: 39S ribosomal protein L54, mitochondrial-like [K17435]
- mRpL55 (126353249): large subunit ribosomal protein L55 [K17436]
- 126347560: pentatricopeptide repeat domain-containing protein 3 (small subunit ribosomal protein S39) [K17659]
- NNL47_mgr01 (73491820): mitochondrial 12S ribosomal RNA [K26191]
- NNL47_mgr02 (73491819): mitochondrial 16S ribosomal RNA [K26192]
